Inositol phosphate metabolism - Aggregatibacter actinomycetemcomitans D11S-1
KEGG pathway aat00562
Organism: Aggregatibacter actinomycetemcomitans D11S-1 (Prokaryotes > Bacteria > other Gammaproteobacteria > Aggregatibacter)
Projected from a reference pathway through KEGG orthologs, so not all of it need apply to this organism.
Class: Metabolism > Carbohydrate metabolism

## Reactions
* 1D-myo-Inositol 3-phosphate => myo-Inositol. 1D-myo-Inositol 3-phosphate + H2O <=> myo-Inositol + Orthophosphate (R01187, EC 3.1.3.25). Catalysed by myo-inositol-1(or 4)-monophosphatase: D11S_0882.
* Inositol 1-phosphate => myo-Inositol. Inositol 1-phosphate + H2O <=> myo-Inositol + Orthophosphate (R01185, EC 3.1.3.25). Catalysed by myo-inositol-1(or 4)-monophosphatase: D11S_0882.
* myo-Inositol <=> 2,4,6/3,5-Pentahydroxycyclohexanone. myo-Inositol + NAD+ <=> 2,4,6/3,5-Pentahydroxycyclohexanone + NADH + H+ (R01183, EC 1.1.1.18). Catalysed by myo-inositol 2-dehydrogenase / D-chiro-inositol 1-dehydrogenase: D11S_1813.
* Glycerone phosphate => D-Glyceraldehyde 3-phosphate. D-Glyceraldehyde 3-phosphate <=> Glycerone phosphate (R01015, EC 5.3.1.1). Catalysed by triosephosphate isomerase (TIM): D11S_2097.
* myo-Inositol 4-phosphate => myo-Inositol. myo-Inositol 4-phosphate + H2O <=> myo-Inositol + Orthophosphate (R01186, EC 3.1.3.25). Catalysed by myo-inositol-1(or 4)-monophosphatase: D11S_0882.
* 1D-chiro-Inositol <=> 1-Keto-D-chiro-inositol. 1D-chiro-Inositol + NAD+ <=> 1-Keto-D-chiro-inositol + NADH + H+ (R09951, EC 1.1.1.369). Catalysed by myo-inositol 2-dehydrogenase / D-chiro-inositol 1-dehydrogenase: D11S_1813.
